Organism: Chenopodium quinoa. Proteins placed by automatic annotation (unreviewed entries).

Sub-pathway: L-phenylalanine from L-arogenate
Step 1 of 1: arogenate dehydratase (EC 4.2.1.91). Genes: AUR62006499 (A0A803L3R0), AUR62021938 (A0A803M1V6), AUR62025034 (A0A803M808), LOC110711963 (A0A803M809), LOC110738121 (A0A803N023), AUR62043466 (A0A803NBM5)
  L-arogenate + H(+) = L-phenylalanine + CO2 + H2O [RHEA:12536]

Not placed at a step:
Other members. Genes: AUR62023932 (A0A803M659)

Pathway: L-phenylalanine biosynthesis (amino-acid biosynthesis) in Chenopodium quinoa.
